Folate Metabolism in Marinobacter zhejiangensis CGMCC 1 7061
Subsystem of EMBL GEMs Marinobacter zhejiangensis CGMCC 1 7061, a genome-scale metabolic model of Marinobacter zhejiangensis CGMCC 1 7061. It holds 10 reactions and 8 genes.
The model file names no subsystems; reactions are grouped by the subsystem or pathway that their identifiers have in BiGG, VMH, KEGG or MetaCyc, so a group may be only a fragment of its pathway.

- Glycolaldehyde + H2O + NAD+ → Glycolate + 2 H+ + NADH in the cytosol. Glycolaldehyde dehydrogenase (EC 1.2.1.21), no gene assigned.
- ATP + 2 Amino 4 hydroxy 6 hydroxymethyl 7 8 dihydropteridine → AMP + H+ + 2 Amino 4 hydroxy 6 hydroxymethyl 7 8 dihydropteridine diphosphate in the cytosol. 2-amino-4-hydroxy-6-hydroxymethyldihydropteridine diphosphokinase, encoded by WP_092020836.1.
- 4-Aminobenzoate + 2 Amino 4 hydroxy 6 hydroxymethyl 7 8 dihydropteridine diphosphate → Dihydropteroate + Diphosphate in the cytosol. Dihydropteroate synthase (EC 2.5.1.15), encoded by WP_092019949.1.
- 5,10-Methylenetetrahydrofolate + NADP+ ⇌ 5,10-Methenyltetrahydrofolate + NADPH in the cytosol. Methylenetetrahydrofolate dehydrogenase (NADP) (EC 1.5.1.5), encoded by WP_092022123.1.
- H2O + 5,10-Methenyltetrahydrofolate ⇌ 10-Formyltetrahydrofolate + H+ in the cytosol. Methenyltetrahydrofolate cyclohydrolase (EC 3.5.4.9), encoded by WP_092022123.1.
- 10-Formyltetrahydrofolate + H2O → Formate + H+ + 5,6,7,8-Tetrahydrofolate in the cytosol. Formyltetrahydrofolate deformylase (EC 3.5.1.10), encoded by WP_092021538.1.
- H2O + 5,10-Methenyltetrahydrofolate → 5-Formyltetrahydrofolate + H+ in the cytosol. Tetrahydrofolate aminomethyltransferase (EC 2.1.2.10), encoded by WP_092024270.1.
- 5-Formyltetrahydrofolate + H+ → H2O + 5,10-Methenyltetrahydrofolate in the cytosol. Aminomethyltransferase (EC 2.1.2.10), encoded by WP_092025459.1.
- 5,10-Methylenetetrahydrofolate + NAD+ → 5,10-Methenyltetrahydrofolate + NADH in the cytosol. Methylenetetrahydrofolate dehydrogenase  NAD (EC 1.5.1.15), encoded by WP_092023066.1.
- 2 H+ + 5,10-Methylenetetrahydrofolate + NADPH → 5-Methyltetrahydrofolate + NADP+ in the cytosol. 5 10 methylenetetrahydrofolatereductase  NADPH (EC 1.5.1.20), encoded by WP_092025721.1.

Genes: WP_092019949.1, WP_092025459.1, WP_092021538.1, WP_092020836.1, WP_092022123.1, WP_092023066.1, WP_092025721.1, WP_092024270.1